LOC103319795 targets
Prunus mume, PlantRegMap

Product: NAC domain-containing protein 2
Method: promoter motif matches that lie in conserved elements or pass the FunTFBS conservation filter

Targets with a functional binding site (FunTFBS) (5):
LOC103324495, LOC103326420, LOC103333084, LOC103338571, LOC103342334

Targets with a motif in a conserved element (70):
LOC103320698, LOC103320352, LOC103322084, TRNAS-AGA, LOC103324953, LOC103333590, LOC103335240, LOC103335818, LOC103343852, LOC103334113, LOC107881973, LOC103333859, LOC103330060, LOC103333857, LOC103319599, LOC103341345, LOC103341575, rpoB, LOC103344641, LOC103333945, LOC103332798, LOC103328070, LOC103319712, LOC103336759, LOC103324633,
LOC103343681, LOC107880292, LOC103329407, LOC103320631, LOC103334555, LOC103337229, LOC103333276, LOC103321151, TRNAM-CAU, LOC103341824, LOC103339277, LOC103320670, LOC103339421, LOC103329332, LOC103332832, LOC103320482, LOC103327557, LOC103329717, LOC103340923, LOC103322500, LOC103321047, LOC103325097, LOC103338444, LOC103328461, LOC103318573,
LOC103320799, LOC103322245, LOC103332797, LOC103321980, LOC103326928, LOC103340338, LOC103340402, LOC103331440, LOC103343578, LOC103333353, LOC103337979, LOC103323939, LOC103334173, LOC103334887, LOC103344026, LOC103330550, LOC103321265, LOC103326252, LOC103337976, LOC103320353
